UDP-alpha-D-xylose biosynthesis in Marinoscillum furvescens DSM 4134

Class: Nucleotide-sugar biosynthesis. Proteins placed by automatic annotation (unreviewed entries).

Other members. Genes: C7460_103168 (A0A3D9L6Z2)
